Organism: Endocarpon pusillum. Proteins placed by automatic annotation (unreviewed entries).

Sub-pathway: alpha-D-mannose 1-phosphate from D-fructose 6-phosphate
Step 1 of 2: mannose-6-phosphate isomerase (EC 5.3.1.8). Genes: PMI1 (GJ744_003515, A0A8H7AP70), GJ744_005124 (A0A8H7E6L4)
  D-mannose 6-phosphate = D-fructose 6-phosphate [RHEA:12356]
Step 2 of 2: phosphomannomutase (EC 5.4.2.8). Genes: SEC53 (GJ744_008469, A0A8H7AKH5)
  alpha-D-mannose 1-phosphate = D-mannose 6-phosphate [RHEA:11140]

Sub-pathway: GDP-alpha-D-mannose from alpha-D-mannose 1-phosphate (GTP route)
Step 1 of 1: mannose-1-phosphate guanylyltransferase (EC 2.7.7.13). Genes: MPG1 (GJ744_003998, A0A8H7A9X7)
  alpha-D-mannose 1-phosphate + GTP + H(+) = GDP-alpha-D-mannose + diphosphate [RHEA:15229]

Pathway: GDP-alpha-D-mannose biosynthesis (nucleotide-sugar biosynthesis) in Endocarpon pusillum.
